A KEGG organism pathway
Organism: Sphingobium fuliginis KK22 (Prokaryotes > Bacteria > Alphaproteobacteria > Sphingobium)
Genes are placed on KEGG's reference pathway by orthology. The organism may not use every step.

Genes
  H5V43_09960: aminotransferase class I/II-fold pyridoxal phosphate-dependent enzyme [K00654; EC 2.3.1.50]
  hutH (H5V43_16545): histidine ammonia-lyase [K01745; EC 4.3.1.3]

Name of this pathway: Cornified envelope formation - Sphingobium fuliginis KK22
KEGG pathway sbar04382
Class: Organismal Systems > Development and regeneration
